IMP biosynthesis via salvage pathway in Intoshia linei

Class: Purine metabolism. Proteins placed by automatic annotation (unreviewed entries).

Other members. Genes: A3Q56_04241 (A0A177B341)
